Base excision repair - Pseudoalteromonas piratica
KEGG pathway pseo03410
Organism: Pseudoalteromonas piratica (Prokaryotes > Bacteria > other Gammaproteobacteria > Pseudoalteromonas)
Derived from the reference map by orthology, which does not show that the pathway is active here.
Class: Genetic Information Processing > Replication and repair

Genes:
* OM33_12190: endonuclease III [K10773; EC 3.2.2.-, 4.2.99.18]
* OM33_20150: endonuclease III [K10773; EC 3.2.2.-, 4.2.99.18]
* OM33_06685: uracil-DNA glycosylase [K03648; EC 3.2.2.27]
* OM33_13215: adenine glycosylase [K03575; EC 3.2.2.31]
* OM33_00780: formamidopyrimidine-DNA glycosylase [K10563; EC 3.2.2.23, 4.2.99.18]
* OM33_07795: DNA-3-methyladenine glycosylase [K01246; EC 3.2.2.20]
* OM33_09715: exodeoxyribonuclease III [K01142; EC 3.1.11.2]
* OM33_01665: DNA polymerase I [K02335; EC 2.7.7.7]
* OM33_06765: ssDNA exonuclease RecJ [K07462; EC 3.1.-.-]
* ligA (OM33_12325): NAD-dependent DNA ligase LigA [K01972; EC 6.5.1.2]
